Coenzyme A biosynthesis in Methanofollis liminatans DSM 4140

Class: Cofactor biosynthesis. Proteins placed by automatic annotation (unreviewed entries).

Sub-pathway: CoA from (R)-pantothenate
Step 3 of 5: phosphopantothenoylcysteine decarboxylase (EC 4.1.1.36); phosphopantothenate--cysteine ligase (CTP) (EC 6.3.2.5). Genes: coaBC (Metli_1648, J0S146)
  N-[(R)-4-phosphopantothenoyl]-L-cysteine + H(+) = (R)-4'-phosphopantetheine + CO2 [RHEA:16793]
  (R)-4'-phosphopantothenate + L-cysteine + CTP = N-[(R)-4-phosphopantothenoyl]-L-cysteine + CMP + diphosphate + H(+) [RHEA:19397]
Step 4 of 5: pantetheine-phosphate adenylyltransferase (EC 2.7.7.3). Genes: coaD (Metli_0713, J1L0Z2)
  (R)-4'-phosphopantetheine + ATP + H(+) = 3'-dephospho-CoA + diphosphate [RHEA:19801]

Not placed at a step:
Member: 2-dehydropantoate 2-reductase (EC 1.1.1.169). Genes: Metli_1395 (J1L2S7)
  (R)-pantoate + NADP(+) = 2-dehydropantoate + NADPH + H(+) [RHEA:16233]
  (R)-pantoate + NAD(+) = 2-dehydropantoate + NADH + H(+) [RHEA:61292]
Member: aspartate 1-decarboxylase (EC 4.1.1.11); tyrosine decarboxylase (EC 4.1.1.25). Genes: mfnA (Metli_0587, J0S7N3)
  L-aspartate + H(+) = beta-alanine + CO2 [RHEA:19497]
  L-tyrosine + H(+) = tyramine + CO2 [RHEA:14345]
Member: 4-phosphopantoate--beta-alanine ligase (EC 6.3.2.36). Genes: Metli_1650 (J1ARH1)
  (R)-4-phosphopantoate + beta-alanine + ATP = (R)-4'-phosphopantothenate + AMP + diphosphate + H(+) [RHEA:27930]
Member: pantoate kinase (EC 2.7.1.169). Genes: Metli_1649 (J1L3D6)
  (R)-pantoate + ATP = (R)-4-phosphopantoate + ADP + H(+) [RHEA:28246]
Member: GTP-dependent dephospho-CoA kinase (EC 2.7.1.237). Genes: Metli_2415 (J1ATC7)
  3'-dephospho-CoA + GTP = GDP + CoA + H(+) [RHEA:61156]
Member: 2-dehydropantoate 2-reductase (EC 1.1.1.169). Genes: Metli_1148 (J1L310)
  (R)-pantoate + NAD(+) = 2-dehydropantoate + NADH + H(+) [RHEA:61292]
  (R)-pantoate + NADP(+) = 2-dehydropantoate + NADPH + H(+) [RHEA:16233]
